Thiamine diphosphate biosynthesis in Bartonella clarridgeiae 73

Class: Cofactor biosynthesis. Proteins placed by automatic annotation (unreviewed entries).

Sub-pathway: thiamine phosphate from 4-amino-2-methyl-5-diphosphomethylpyrimidine and 4-methyl-5-(2-phosphoethyl)-thiazole
Step 1 of 1: thiamine phosphate synthase (EC 2.5.1.3). Genes: thiE (BARCL_0402, E6YGU5)
  4-methyl-5-(2-phosphooxyethyl)-thiazole + 4-amino-2-methyl-5-(diphosphooxymethyl)pyrimidine + H(+) = thiamine phosphate + diphosphate [RHEA:22328]
  2-[(2R,5Z)-2-carboxy-4-methylthiazol-5(2H)-ylidene]ethyl phosphate + 4-amino-2-methyl-5-(diphosphooxymethyl)pyrimidine + 2 H(+) = thiamine phosphate + CO2 + diphosphate [RHEA:47844]
  2-(2-carboxy-4-methylthiazol-5-yl)ethyl phosphate + 4-amino-2-methyl-5-(diphosphooxymethyl)pyrimidine + 2 H(+) = thiamine phosphate + CO2 + diphosphate [RHEA:47848]

Not placed at a step:
Member: phosphomethylpyrimidine synthase (EC 4.1.99.17). Genes: thiC (BARCL_0406, E6YGU9)
  5-amino-1-(5-phospho-beta-D-ribosyl)imidazole + S-adenosyl-L-methionine = 4-amino-2-methyl-5-(phosphooxymethyl)pyrimidine + CO + 5'-deoxyadenosine + formate + L-methionine + 3 H(+) [RHEA:24840]
Member: thiazole synthase (EC 2.8.1.10). Genes: thiG (BARCL_0403, E6YGU6)
  [ThiS sulfur-carrier protein]-C-terminal-Gly-aminoethanethioate + 2-iminoacetate + 1-deoxy-D-xylulose 5-phosphate = [ThiS sulfur-carrier protein]-C-terminal Gly-Gly + 2-[(2R,5Z)-2-carboxy-4-methylthiazol-5(2H)-ylidene]ethyl phosphate + 2 H2O + H(+) [RHEA:26297]
Other members. Genes: thiD (BARCL_0401, E6YGU4)
